Organism: Malus domestica
Source: MapMan bin assignment (PLAZA 5.0)

Carbamoyl phosphate synthetase heterodimer (6):
MD03G1111400 MD15G1342400 MD03G1020600 MD11G1125100 MD11G1021800 MD15G1342500

Aspartate transcarbamoylase (1):
MD15G1397500

Dihydroorotase (1):
MD09G1233100

Dihydroorotate dehydrogenase (2):
MD05G1301200, MD10G1280100

UMP synthase (2):
MD17G1257300, MD09G1262400

CTP synthetase (5):
MD00G1085100, MD03G1297300, MD10G1220500, MD10G1221000, MD11G1317100

MapMan bin: Nucleotide metabolism > pyrimidines > de novo biosynthesis
Identifier: 6.2.1
Parent bin: Nucleotide metabolism > pyrimidines
Child terms with annotated genes: Nucleotide metabolism > pyrimidines > de novo biosynthesis > carbamoyl phosphate synthetase heterodimer (6); Nucleotide metabolism > pyrimidines > de novo biosynthesis > aspartate transcarbamoylase (1); Nucleotide metabolism > pyrimidines > de novo biosynthesis > dihydroorotase (1); Nucleotide metabolism > pyrimidines > de novo biosynthesis > dihydroorotate dehydrogenase (2); Nucleotide metabolism > pyrimidines > de novo biosynthesis > UMP synthase (2); Nucleotide metabolism > pyrimidines > de novo biosynthesis > CTP synthetase (5)
